COL4A1: predicted functional interactions
Reactome functional interaction network. Organism: Homo sapiens.

- COL4A1 has a predicted functional interaction (classifier score) with COL15A1 (0.88), COL8A1 (0.89), NID1 (0.93), NID2 (0.92).